Organism: Lotus japonicus
Source: MapMan bin assignment (PLAZA 5.0)

Genes assigned to this bin (5):
Lj1g0003561, Lj1g0007554, Lj1g0011085, Lj1g0015444, Lj4g0016335

MapMan bin: Cell wall organisation > pectin > rhamnogalacturonan I > modification and degradation > alpha-L-arabinofuranosidase activities > bifunctional alpha-L-arabinofuranosidase and beta-D-xylosidase (ASD)
Identifier: 21.3.2.2.4.1
Parent bin: Cell wall organisation > pectin > rhamnogalacturonan I > modification and degradation > alpha-L-arabinofuranosidase activities
